Selenocompound metabolism in unclassified Clostridiales 5 (metagenomic species pangenome msp_0761)
Subsystem of Gut microbiome atlas model msp_0761, a genome-scale metabolic model of unclassified Clostridiales 5 (metagenomic species pangenome msp_0761). It holds 6 reactions.
The model file names no subsystems; reactions are grouped by the subsystem or pathway that their identifiers have in BiGG, VMH, KEGG or MetaCyc, so a group may be only a fragment of its pathway.

1. Selenomethionine methanethiol-lyase (deaminating) (rxn03263), EC 4.4.1.11
   H2O + Selenomethionine <-> NH3 + 2-Oxobutyrate + Methaneselenol  (cytosol)

2. O-Succinyl-L-homoserine succinate-lyase (adding cysteine) (rxn03383), EC 2.5.1.48
   Selenocysteine + O-Succinylhomoserine <-> Succinate + H+ + Selenocystathionine  (cytosol)

3. Selenocystathionine L-homocysteine-lyase (deaminating) (rxn03379), EC 4.4.1.8
   H2O + Selenocystathionine -> NH3 + Pyruvate + Selenohomocysteine  (cytosol)

4. O-Phosphorylhomoserine succinate-lyase (adding cysteine) (rxn06820), EC 2.5.1.48
   Selenocysteine + O-Phosphorylhomoserine <-> Phosphate + H+ + Selenocystathionine  (cytosol)

5. Hydrogen selenide:NADP+ oxidoreductase (rxn11571), EC 1.8.1.-
   3 NADPH + 3 H+ + Selenite -> 3 H2O + 3 NADP + Selenide  (cytosol)

6. ATP:selenide, water phosphotransferase (rxn02569), EC 2.7.9.3
   H2O + ATP + Selenide <-> Phosphate + AMP + 2 H+ + Selenophosphate  (cytosol)